Organism: Zoysia pacifica
Source: PlantRegMap (part 18 of 18)

Genes with the motif in their promoter, continued:
Zpz_sc04450.1.g00030.1.sm.mk Zpz_sc00109.1.g00050.1.sm.mk Zpz_sc01488.1.g00060.1.sm.mk Zpz_sc01052.1.g00060.1.am.mk Zpz_sc02936.1.g00030.1.am.mk Zpz_sc02138.1.g00070.1.sm.mk Zpz_sc03056.1.g00050.1.am.mk Zpz_sc00095.1.g00690.1.am.mk Zpz_sc02814.1.g00050.1.am.mk Zpz_sc01838.1.g00110.1.am.mk Zpz_sc01499.1.g00110.1.am.mk Zpz_sc02690.1.g00060.1.sm.mk Zpz_sc01540.1.g00090.1.sm.mkhc Zpz_sc00273.1.g00120.1.sm.mk Zpz_sc00088.1.g00630.1.am.mk Zpz_sc00102.1.g00140.1.am.mk Zpz_sc00764.1.g00330.1.am.mk Zpz_sc00734.1.g00090.1.am.mk Zpz_sc02841.1.g00040.1.am.mk Zpz_sc00341.1.g00240.1.am.mk Zpz_sc00549.1.g00200.1.am.mk Zpz_sc06069.1.g00010.1.am.mk Zpz_sc06459.1.g00010.1.am.mk Zpz_sc05229.1.g00010.1.am.mk Zpz_sc00047.1.g00030.1.sm.mk
Zpz_sc02514.1.g00120.1.am.mk Zpz_sc00281.1.g00050.1.am.mk Zpz_sc00158.1.g00130.1.sm.mk Zpz_sc00939.1.g00060.1.sm.mk Zpz_sc00007.1.g00570.1.am.mk Zpz_sc00146.1.g00110.1.sm.mkhc Zpz_sc00166.1.g00410.1.am.mk Zpz_sc00659.1.g00260.1.sm.mk Zpz_sc04751.1.g00020.1.sm.mkhc Zpz_sc00361.1.g00260.1.am.mk Zpz_sc00213.1.g00200.1.sm.mk Zpz_sc03606.1.g00020.1.sm.mk Zpz_sc01089.1.g00180.1.am.mk Zpz_sc00102.1.g00080.1.am.mk Zpz_sc00302.1.g00250.1.am.mk Zpz_sc02759.1.g00050.1.sm.mkhc Zpz_sc04832.1.g00010.1.sm.mkhc Zpz_sc00546.1.g00220.1.sm.mkhc Zpz_sc01489.1.g00110.1.am.mkhc Zpz_sc02054.1.g00030.1.am.mk Zpz_sc00039.1.g00020.1.am.mk Zpz_sc00279.1.g00180.1.sm.mk Zpz_sc00471.1.g00010.1.am.mk Zpz_sc00590.1.g00170.1.es.mkhc Zpz_sc01865.1.g00080.1.am.mk
Zpz_sc04271.1.g00030.1.sm.mk Zpz_sc00045.1.g00190.1.am.mk Zpz_sc00644.1.g00060.1.sm.mkhc Zpz_sc01983.1.g00040.1.sm.mkhc Zpz_sc01783.1.g00040.1.am.mk Zpz_sc00562.1.g00320.1.am.mk Zpz_sc01831.1.g00040.1.sm.mk Zpz_sc01178.1.g00230.1.am.mk Zpz_sc00115.1.g00030.1.sm.mkhc Zpz_sc01312.1.g00160.1.am.mk Zpz_sc00460.1.g00110.1.am.mk Zpz_sc00113.1.g00420.1.am.mk Zpz_sc00043.1.g00330.1.sm.mkhc Zpz_sc03061.1.g00080.1.sm.mkhc Zpz_sc00683.1.g00100.1.am.mk Zpz_sc00213.1.g00310.1.sm.mk Zpz_sc00013.1.g00650.1.am.mk Zpz_sc00289.1.g00100.1.am.mk Zpz_sc05283.1.g00010.1.am.mk Zpz_sc01172.1.g00140.1.sm.mk Zpz_sc05303.1.g00010.1.am.mk Zpz_sc01905.1.g00010.1.am.mk Zpz_sc00048.1.g00220.1.am.mk Zpz_sc01098.1.g00160.1.sm.mk Zpz_sc02401.1.g00070.1.sm.mkhc
Zpz_sc00196.1.g00350.1.sm.mk Zpz_sc01744.1.g00120.1.am.mk Zpz_sc00128.1.g00130.1.am.mkhc Zpz_sc02088.1.g00080.1.sm.mk Zpz_sc00101.1.g00090.1.am.mk Zpz_sc00747.1.g00060.1.am.mk Zpz_sc00303.1.g00050.1.am.mkhc Zpz_sc00105.1.g00090.1.sm.mkhc Zpz_sc02372.1.g00110.1.am.mk Zpz_sc01032.1.g00220.1.am.mk Zpz_sc00366.1.g00110.1.sm.mkhc Zpz_sc00192.1.g00220.1.am.mk Zpz_sc04487.1.g00030.1.am.mkhc Zpz_sc00001.1.g02250.1.sm.mk Zpz_sc00105.1.g00100.1.es.mkhc Zpz_sc07888.1.g00010.1.am.mk Zpz_sc00001.1.g01120.1.am.mkhc Zpz_sc00071.1.g00220.1.sm.mkhc Zpz_sc01441.1.g00080.1.sm.mkhc Zpz_sc00220.1.g00250.1.am.mk Zpz_sc00073.1.g00190.1.am.mk Zpz_sc02282.1.g00070.1.am.mk Zpz_sc04374.1.g00050.1.am.mk Zpz_sc00148.1.g00300.1.sm.mk Zpz_sc00043.1.g00210.1.am.mk
Zpz_sc00004.1.g01270.1.sm.mkhc Zpz_sc00528.1.g00090.1.am.mk Zpz_sc02110.1.g00140.1.am.mk Zpz_sc04705.1.g00020.1.am.mk Zpz_sc00092.1.g00080.1.am.mk Zpz_sc01877.1.g00020.1.am.mk Zpz_sc02021.1.g00020.1.am.mk Zpz_sc00650.1.g00040.1.sm.mk Zpz_sc01939.1.g00040.1.am.mk Zpz_sc00332.1.g00110.1.am.mk Zpz_sc02272.1.g00070.1.am.mk Zpz_sc06974.1.g00010.1.sm.mkhc Zpz_sc00199.1.g00170.1.am.mk Zpz_sc00209.1.g00470.1.am.mk Zpz_sc04393.1.g00070.1.am.mk Zpz_sc02021.1.g00060.1.sm.mk Zpz_sc01938.1.g00130.1.am.mk Zpz_sc00918.1.g00080.1.am.mk Zpz_sc03500.1.g00010.1.sm.mk Zpz_sc00975.1.g00070.1.am.mk Zpz_sc01162.1.g00170.1.am.mk Zpz_sc06960.1.g00010.1.am.mk Zpz_sc01161.1.g00120.1.sm.mk Zpz_sc00309.1.g00040.1.am.mk Zpz_sc01458.1.g00010.1.am.mk
Zpz_sc00930.1.g00130.1.am.mk Zpz_sc00651.1.g00180.1.am.mk Zpz_sc00937.1.g00170.1.sm.mk Zpz_sc00589.1.g00240.1.am.mk Zpz_sc03925.1.g00030.1.am.mkhc Zpz_sc00158.1.g00460.1.sm.mk Zpz_sc00730.1.g00010.1.am.mkhc Zpz_sc01325.1.g00140.1.am.mk Zpz_sc00127.1.g00400.1.sm.mk Zpz_sc00406.1.g00190.1.am.mkhc Zpz_sc00426.1.g00290.1.sm.mk Zpz_sc00591.1.g00150.1.am.mk Zpz_sc00645.1.g00280.1.sm.mk Zpz_sc02872.1.g00050.1.sm.mkhc Zpz_sc00721.1.g00030.1.sm.mk Zpz_sc00159.1.g00080.1.am.mk Zpz_sc00613.1.g00050.1.sm.mk Zpz_sc00989.1.g00130.1.am.mkhc Zpz_sc00892.1.g00190.1.am.mk Zpz_sc02800.1.g00010.1.sm.mkhc Zpz_sc00883.1.g00050.1.am.mk Zpz_sc01513.1.g00080.1.am.mk Zpz_sc07099.1.g00010.1.am.mk Zpz_sc03808.1.g00080.1.am.mk Zpz_sc02277.1.g00060.1.am.mk
Zpz_sc00029.1.g01050.1.sm.mkhc Zpz_sc01584.1.g00080.1.am.mk Zpz_sc00136.1.g00050.1.am.mk Zpz_sc00177.1.g00160.1.sm.mkhc Zpz_sc02270.1.g00020.1.am.mk Zpz_sc00321.1.g00150.1.am.mk Zpz_sc04567.1.g00050.1.sm.mk Zpz_sc01482.1.g00250.1.am.mkhc Zpz_sc00241.1.g00350.1.am.mk Zpz_sc00038.1.g00140.1.am.mk Zpz_sc00077.1.g00580.1.am.mkhc Zpz_sc00912.1.g00140.1.sm.mkhc Zpz_sc00108.1.g00270.1.sm.mk Zpz_sc01192.1.g00200.1.sm.mkhc Zpz_sc00242.1.g00480.1.am.mk Zpz_sc00010.1.g00400.1.am.mk Zpz_sc00471.1.g00200.1.sm.mk Zpz_sc02902.1.g00050.1.sm.mkhc Zpz_sc00726.1.g00160.1.sm.mk Zpz_sc00210.1.g00490.1.sm.mkhc Zpz_sc01435.1.g00160.1.am.mk Zpz_sc01163.1.g00170.1.sm.mkhc Zpz_sc02928.1.g00060.1.sm.mk Zpz_sc01581.1.g00160.1.sm.mkhc Zpz_sc00597.1.g00140.1.am.mk
Zpz_sc02833.1.g00010.1.am.mk Zpz_sc02117.1.g00100.1.am.mk Zpz_sc00282.1.g00340.1.sm.mkhc Zpz_sc00875.1.g00100.1.am.mk Zpz_sc00196.1.g00300.1.am.mk Zpz_sc03711.1.g00030.1.sm.mkhc Zpz_sc02205.1.g00050.1.am.mk Zpz_sc04692.1.g00010.1.sm.mkhc Zpz_sc02963.1.g00030.1.sm.mk Zpz_sc04111.1.g00010.1.am.mkhc Zpz_sc00796.1.g00290.1.sm.mkhc Zpz_sc00213.1.g00240.1.sm.mk Zpz_sc00550.1.g00020.1.am.mk Zpz_sc02474.1.g00070.1.sm.mkhc Zpz_sc02111.1.g00050.1.sm.mk Zpz_sc00491.1.g00320.1.sm.mkhc Zpz_sc00014.1.g00640.1.sm.mkhc Zpz_sc00274.1.g00270.1.am.mk Zpz_sc00497.1.g00190.1.am.mk Zpz_sc04429.1.g00010.1.sm.mk Zpz_sc03574.1.g00040.1.am.mk Zpz_sc01893.1.g00030.1.am.mk Zpz_sc00564.1.g00090.1.am.mk Zpz_sc01891.1.g00080.1.am.mk Zpz_sc00113.1.g00180.1.am.mkhc
Zpz_sc00668.1.g00160.1.sm.mk Zpz_sc02113.1.g00010.1.sm.mk Zpz_sc00301.1.g00040.1.am.mk Zpz_sc00394.1.g00060.1.sm.mk Zpz_sc00643.1.g00160.1.sm.mk Zpz_sc00129.1.g00270.1.am.mk Zpz_sc00001.1.g00280.1.am.mk Zpz_sc03291.1.g00020.1.am.mk Zpz_sc01235.1.g00200.1.sm.mkhc Zpz_sc01325.1.g00130.1.sm.mk Zpz_sc00414.1.g00290.1.sm.mk Zpz_sc00296.1.g00170.1.sm.mk Zpz_sc01991.1.g00010.1.sm.mkhc Zpz_sc01855.1.g00030.1.sm.mk Zpz_sc01104.1.g00130.1.am.mk Zpz_sc00808.1.g00030.1.am.mk Zpz_sc00033.1.g00780.1.sm.mk Zpz_sc00361.1.g00130.1.sm.mkhc Zpz_sc00001.1.g00910.1.am.mkhc Zpz_sc00569.1.g00110.1.am.mk Zpz_sc01070.1.g00170.1.sm.mk Zpz_sc01899.1.g00060.1.sm.mk Zpz_sc00669.1.g00120.1.sm.mkhc Zpz_sc00561.1.g00080.1.am.mk Zpz_sc03823.1.g00030.1.am.mk
Zpz_sc00327.1.g00050.1.am.mk Zpz_sc04702.1.g00010.1.am.mk Zpz_sc03909.1.g00010.1.sm.mkhc Zpz_sc00197.1.g00290.1.am.mk Zpz_sc02572.1.g00070.1.am.mk Zpz_sc00321.1.g00090.1.sm.mkhc Zpz_sc03378.1.g00060.1.sm.mk Zpz_sc00149.1.g00630.1.sm.mkhc Zpz_sc01685.1.g00050.1.am.mk Zpz_sc00259.1.g00410.1.es.mkhc Zpz_sc03534.1.g00020.1.am.mk Zpz_sc00390.1.g00030.1.am.mk Zpz_sc00621.1.g00010.1.am.mk Zpz_sc01097.1.g00050.1.sm.mkhc Zpz_sc02468.1.g00060.1.sm.mkhc Zpz_sc03047.1.g00030.1.sm.mk Zpz_sc00567.1.g00160.1.sm.mkhc Zpz_sc01887.1.g00080.1.am.mk Zpz_sc00740.1.g00320.1.sm.mkhc Zpz_sc03398.1.g00010.1.am.mk Zpz_sc03976.1.g00030.1.sm.mkhc Zpz_sc03995.1.g00060.1.sm.mk Zpz_sc00987.1.g00110.1.sm.mk Zpz_sc00665.1.g00270.1.sm.mk Zpz_sc00036.1.g00440.1.sm.mk
Zpz_sc00652.1.g00210.1.sm.mkhc Zpz_sc00113.1.g00210.1.am.mk Zpz_sc01449.1.g00050.1.sm.mk Zpz_sc01707.1.g00070.1.am.mk Zpz_sc03513.1.g00040.1.am.mk Zpz_sc01277.1.g00110.1.am.mkhc Zpz_sc00225.1.g00080.1.sm.mk Zpz_sc07922.1.g00010.1.am.mk Zpz_sc04921.1.g00050.1.sm.mk Zpz_sc00437.1.g00010.1.am.mk Zpz_sc02185.1.g00100.1.sm.mkhc Zpz_sc03408.1.g00010.1.sm.mk Zpz_sc02325.1.g00040.1.am.mk Zpz_sc03523.1.g00080.1.sm.mkhc Zpz_sc01090.1.g00040.1.sm.mk Zpz_sc01604.1.g00050.1.am.mk Zpz_sc03356.1.g00040.1.am.mk Zpz_sc01687.1.g00030.1.sm.mkhc Zpz_sc00553.1.g00340.1.am.mk Zpz_sc01015.1.g00040.1.am.mk Zpz_sc02642.1.g00080.1.am.mk Zpz_sc00668.1.g00150.1.sm.mkhc Zpz_sc01097.1.g00040.1.am.mkhc Zpz_sc00549.1.g00010.1.am.mk Zpz_sc04127.1.g00050.1.sm.mk
Zpz_sc01793.1.g00090.1.sm.mkhc Zpz_sc01033.1.g00010.1.am.mk Zpz_sc01717.1.g00050.1.am.mk Zpz_sc03743.1.g00010.1.am.mk Zpz_sc00234.1.g00080.1.sm.mk Zpz_sc00086.1.g00070.1.sm.mk Zpz_sc00005.1.g00250.1.am.mkhc Zpz_sc02912.1.g00040.1.am.mk Zpz_sc01944.1.g00020.1.am.mkhc Zpz_sc00069.1.g00760.1.am.mk Zpz_sc01889.1.g00080.1.am.mk Zpz_sc03417.1.g00020.1.am.mk Zpz_sc02895.1.g00030.1.sm.mk Zpz_sc01800.1.g00040.1.sm.mkhc Zpz_sc00282.1.g00220.1.sm.mkhc Zpz_sc00450.1.g00120.1.am.mk Zpz_sc00793.1.g00120.1.am.mk Zpz_sc02607.1.g00070.1.sm.mk Zpz_sc02709.1.g00070.1.sm.mkhc Zpz_sc00286.1.g00510.1.sm.mkhc Zpz_sc01071.1.g00040.1.am.mkhc Zpz_sc01022.1.g00160.1.sm.mk Zpz_sc05195.1.g00040.1.am.mk Zpz_sc00140.1.g00370.1.sm.mk Zpz_sc00042.1.g00400.1.sm.mkhc
Zpz_sc04519.1.g00040.1.am.mk Zpz_sc00592.1.g00220.1.sm.mkhc Zpz_sc00345.1.g00010.1.am.mk Zpz_sc05037.1.g00020.1.sm.mk Zpz_sc00006.1.g00300.1.am.mkhc Zpz_sc01877.1.g00040.1.am.mk Zpz_sc00673.1.g00130.1.sm.mk Zpz_sc00692.1.g00090.1.sm.mk Zpz_sc01906.1.g00010.1.sm.mkhc Zpz_sc00987.1.g00020.1.sm.mkhc Zpz_sc01385.1.g00140.1.sm.mkhc Zpz_sc00671.1.g00040.1.sm.mkhc Zpz_sc03402.1.g00030.1.sm.mkhc Zpz_sc02053.1.g00050.1.sm.mk Zpz_sc00026.1.g00280.1.am.mk Zpz_sc00450.1.g00130.1.am.mk Zpz_sc03662.1.g00020.1.sm.mk Zpz_sc00725.1.g00020.1.am.mk Zpz_sc03213.1.g00030.1.sm.mk Zpz_sc00058.1.g00460.1.sm.mk Zpz_sc00532.1.g00200.1.sm.mkhc Zpz_sc01434.1.g00060.1.sm.mk Zpz_sc01975.1.g00050.1.sm.mk Zpz_sc02747.1.g00080.1.sm.mkhc Zpz_sc00073.1.g00390.1.am.mk
Zpz_sc01109.1.g00080.1.sm.mkhc Zpz_sc02473.1.g00060.1.am.mk Zpz_sc00418.1.g00020.1.am.mk Zpz_sc00055.1.g00590.1.sm.mk Zpz_sc00611.1.g00090.1.am.mk Zpz_sc00095.1.g00710.1.sm.mk Zpz_sc00011.1.g00510.1.am.mk Zpz_sc00912.1.g00160.1.sm.mk Zpz_sc00610.1.g00180.1.sm.mk Zpz_sc01955.1.g00080.1.am.mk Zpz_sc00412.1.g00150.1.am.mk Zpz_sc00291.1.g00040.1.am.mk Zpz_sc01201.1.g00090.1.am.mk Zpz_sc00008.1.g00520.1.am.mk Zpz_sc07027.1.g00020.1.am.mk Zpz_sc03577.1.g00060.1.am.mk Zpz_sc02146.1.g00060.1.am.mk Zpz_sc00037.1.g00440.1.am.mk Zpz_sc02398.1.g00060.1.sm.mk Zpz_sc04620.1.g00020.1.am.mk Zpz_sc02083.1.g00090.1.es.mkhc Zpz_sc00256.1.g00010.1.am.mk Zpz_sc00030.1.g00340.1.am.mk Zpz_sc00726.1.g00040.1.am.mk Zpz_sc00499.1.g00180.1.am.mk
Zpz_sc00175.1.g00700.1.am.mk Zpz_sc00765.1.g00190.1.sm.mk Zpz_sc02399.1.g00040.1.am.mk Zpz_sc00137.1.g00320.1.sm.mk Zpz_sc00083.1.g00110.1.am.mk Zpz_sc03338.1.g00020.1.am.mk Zpz_sc00924.1.g00160.1.sm.mkhc Zpz_sc03985.1.g00010.1.am.mk Zpz_sc01551.1.g00080.1.am.mk Zpz_sc00041.1.g00320.1.am.mk Zpz_sc00251.1.g00110.1.am.mkhc Zpz_sc03762.1.g00040.1.sm.mk Zpz_sc00506.1.g00190.1.am.mk Zpz_sc00175.1.g00620.1.sm.mkhc Zpz_sc00663.1.g00110.1.am.mk Zpz_sc01657.1.g00120.1.es.mkhc Zpz_sc04836.1.g00020.1.sm.mk Zpz_sc02153.1.g00100.1.sm.mkhc Zpz_sc01373.1.g00180.1.sm.mkhc Zpz_sc01750.1.g00070.1.sm.mkhc Zpz_sc03691.1.g00030.1.sm.mk Zpz_sc00650.1.g00050.1.sm.mk Zpz_sc04188.1.g00050.1.am.mk Zpz_sc00135.1.g00050.1.am.mk Zpz_sc00005.1.g00110.1.sm.mkhc
Zpz_sc03515.1.g00010.1.am.mk Zpz_sc02862.1.g00020.1.sm.mk Zpz_sc01755.1.g00080.1.am.mk Zpz_sc00444.1.g00290.1.am.mk Zpz_sc01670.1.g00010.1.am.mk Zpz_sc00929.1.g00100.1.sm.mk Zpz_sc00844.1.g00080.1.am.mk Zpz_sc01545.1.g00040.1.sm.mkhc Zpz_sc03747.1.g00020.1.am.mk Zpz_sc01197.1.g00030.1.sm.mkhc Zpz_sc04291.1.g00010.1.sm.mk Zpz_sc02751.1.g00030.1.sm.mk Zpz_sc00026.1.g00850.1.am.mk Zpz_sc02244.1.g00050.1.am.mk Zpz_sc03998.1.g00040.1.am.mk Zpz_sc00030.1.g00860.1.sm.mkhc Zpz_sc01642.1.g00140.1.sm.mk Zpz_sc00140.1.g00530.1.sm.mkhc Zpz_sc00206.1.g00380.1.am.mk Zpz_sc02160.1.g00060.1.sm.mkhc Zpz_sc01766.1.g00050.1.am.mk Zpz_sc00077.1.g00050.1.am.mk Zpz_sc00024.1.g00330.1.sm.mkhc Zpz_sc00249.1.g00040.1.am.mk Zpz_sc02757.1.g00010.1.am.mk
Zpz_sc00403.1.g00270.1.am.mk Zpz_sc00069.1.g00210.1.am.mk Zpz_sc00064.1.g00220.1.am.mk Zpz_sc00524.1.g00220.1.am.mk Zpz_sc00783.1.g00240.1.am.mk Zpz_sc00123.1.g00160.1.am.mk Zpz_sc03421.1.g00020.1.sm.mkhc Zpz_sc03160.1.g00020.1.am.mk Zpz_sc00617.1.g00010.1.am.mk Zpz_sc01465.1.g00030.1.am.mk Zpz_sc00770.1.g00070.1.sm.mk Zpz_sc00253.1.g00380.1.sm.mk Zpz_sc01577.1.g00020.1.sm.mk Zpz_sc05129.1.g00010.1.am.mk Zpz_sc01334.1.g00010.1.am.mk Zpz_sc00004.1.g00270.1.am.mkhc Zpz_sc00047.1.g00040.1.sm.mk Zpz_sc00277.1.g00420.1.sm.mk Zpz_sc00471.1.g00320.1.sm.mk Zpz_sc00977.1.g00100.1.sm.mk Zpz_sc00004.1.g01490.1.sm.mk Zpz_sc02569.1.g00010.1.am.mk Zpz_sc01123.1.g00010.1.am.mk Zpz_sc00985.1.g00100.1.sm.mkhc Zpz_sc00087.1.g00370.1.am.mk
Zpz_sc04639.1.g00070.1.am.mkhc Zpz_sc00177.1.g00130.1.am.mk Zpz_sc00263.1.g00330.1.es.mkhc Zpz_sc00368.1.g00080.1.sm.mkhc Zpz_sc02619.1.g00070.1.sm.mkhc Zpz_sc03969.1.g00020.1.am.mk Zpz_sc01732.1.g00090.1.am.mk Zpz_sc01442.1.g00020.1.am.mk Zpz_sc01729.1.g00010.1.am.mk Zpz_sc01441.1.g00110.1.am.mkhc Zpz_sc02049.1.g00050.1.am.mk Zpz_sc00010.1.g00190.1.am.mk Zpz_sc00110.1.g00660.1.sm.mk Zpz_sc01838.1.g00140.1.es.mkhc Zpz_sc01240.1.g00170.1.am.mkhc Zpz_sc00200.1.g00390.1.am.mkhc Zpz_sc04843.1.g00010.1.am.mkhc Zpz_sc02998.1.g00020.1.sm.mk Zpz_sc02252.1.g00100.1.sm.mk Zpz_sc04710.1.g00010.1.am.mk Zpz_sc01612.1.g00090.1.am.mk Zpz_sc02313.1.g00010.1.sm.mk Zpz_sc02124.1.g00100.1.sm.mkhc Zpz_sc02328.1.g00020.1.am.mk Zpz_sc03580.1.g00080.1.sm.mkhc
Zpz_sc00970.1.g00110.1.es.mkhc Zpz_sc01243.1.g00060.1.am.mk Zpz_sc02242.1.g00090.1.sm.mk Zpz_sc01347.1.g00060.1.am.mk Zpz_sc00444.1.g00150.1.am.mk Zpz_sc00243.1.g00340.1.sm.mk Zpz_sc00206.1.g00080.1.sm.mkhc Zpz_sc04575.1.g00020.1.am.mk Zpz_sc00760.1.g00350.1.sm.mkhc Zpz_sc03062.1.g00080.1.sm.mkhc Zpz_sc00513.1.g00120.1.am.mk Zpz_sc00034.1.g00620.1.sm.mk Zpz_sc04278.1.g00050.1.sm.mk Zpz_sc03484.1.g00010.1.am.mk Zpz_sc02446.1.g00060.1.am.mk Zpz_sc00223.1.g00360.1.sm.mkhc Zpz_sc00294.1.g00420.1.am.mk Zpz_sc00136.1.g00130.1.am.mk Zpz_sc00912.1.g00240.1.sm.mkhc Zpz_sc00288.1.g00080.1.sm.mk Zpz_sc02522.1.g00030.1.am.mk Zpz_sc00336.1.g00300.1.sm.mkhc Zpz_sc01015.1.g00030.1.am.mk Zpz_sc00870.1.g00130.1.am.mk Zpz_sc02288.1.g00050.1.am.mk
Zpz_sc00145.1.g00200.1.sm.mkhc Zpz_sc02977.1.g00040.1.sm.mkhc Zpz_sc00797.1.g00060.1.am.mk Zpz_sc01150.1.g00160.1.am.mk Zpz_sc00155.1.g00020.1.am.mkhc Zpz_sc05451.1.g00010.1.am.mk Zpz_sc00410.1.g00010.1.sm.mk Zpz_sc02323.1.g00070.1.am.mkhc Zpz_sc00940.1.g00190.1.sm.mkhc Zpz_sc03010.1.g00040.1.sm.mkhc Zpz_sc01045.1.g00190.1.sm.mkhc Zpz_sc02168.1.g00070.1.sm.mk Zpz_sc02353.1.g00060.1.sm.mkhc Zpz_sc00352.1.g00150.1.am.mk Zpz_sc04167.1.g00020.1.sm.mk Zpz_sc00629.1.g00090.1.sm.mk Zpz_sc00050.1.g00730.1.am.mk Zpz_sc00149.1.g00310.1.am.mkhc Zpz_sc00604.1.g00010.1.sm.mk Zpz_sc00636.1.g00100.1.am.mk Zpz_sc02047.1.g00080.1.am.mk Zpz_sc02363.1.g00020.1.sm.mk Zpz_sc01656.1.g00070.1.am.mkhc Zpz_sc00017.1.g00730.1.sm.mk Zpz_sc00341.1.g00220.1.sm.mk
Zpz_sc00476.1.g00200.1.am.mk Zpz_sc07829.1.g00010.1.am.mk Zpz_sc00391.1.g00220.1.am.mk Zpz_sc01449.1.g00070.1.am.mk Zpz_sc01434.1.g00020.1.sm.mk Zpz_sc01964.1.g00050.1.am.mk Zpz_sc00069.1.g00520.1.am.mk Zpz_sc01707.1.g00010.1.sm.mk Zpz_sc02202.1.g00100.1.am.mk Zpz_sc00152.1.g00040.1.sm.mkhc Zpz_sc00124.1.g00650.1.sm.mkhc Zpz_sc02736.1.g00050.1.am.mk Zpz_sc01420.1.g00140.1.sm.mk Zpz_sc02806.1.g00020.1.am.mk Zpz_sc00215.1.g00090.1.am.mk Zpz_sc00469.1.g00130.1.sm.mk Zpz_sc01025.1.g00030.1.am.mk Zpz_sc00299.1.g00040.1.am.mkhc Zpz_sc00089.1.g00210.1.am.mkhc Zpz_sc00905.1.g00040.1.am.mk Zpz_sc04525.1.g00010.1.sm.mk Zpz_sc00567.1.g00060.1.am.mk Zpz_sc01381.1.g00200.1.sm.mkhc Zpz_sc00125.1.g00280.1.am.mkhc Zpz_sc02777.1.g00030.1.am.mk
Zpz_sc00370.1.g00040.1.am.mk Zpz_sc00283.1.g00020.1.sm.mkhc Zpz_sc00724.1.g00130.1.sm.mkhc Zpz_sc00758.1.g00070.1.am.mk Zpz_sc00143.1.g00440.1.am.mk Zpz_sc03510.1.g00030.1.am.mk Zpz_sc00443.1.g00220.1.sm.mk Zpz_sc02312.1.g00120.1.am.mk Zpz_sc02999.1.g00030.1.am.mk Zpz_sc02969.1.g00060.1.sm.mk Zpz_sc00660.1.g00180.1.am.mk Zpz_sc00736.1.g00050.1.es.mkhc Zpz_sc03952.1.g00030.1.am.mk Zpz_sc00137.1.g00200.1.am.mk Zpz_sc01042.1.g00260.1.sm.mk Zpz_sc01552.1.g00060.1.sm.mkhc Zpz_sc01325.1.g00200.1.am.mk Zpz_sc00336.1.g00110.1.sm.mkhc Zpz_sc01397.1.g00110.1.am.mkhc Zpz_sc01135.1.g00110.1.sm.mk Zpz_sc00353.1.g00030.1.am.mk Zpz_sc00015.1.g00170.1.am.mk Zpz_sc00372.1.g00320.1.sm.mkhc Zpz_sc00697.1.g00110.1.am.mk Zpz_sc01515.1.g00080.1.am.mk
Zpz_sc00390.1.g00210.1.am.mk Zpz_sc00003.1.g00830.1.sm.mk Zpz_sc04588.1.g00040.1.sm.mk Zpz_sc00125.1.g00150.1.sm.mkhc Zpz_sc05178.1.g00030.1.am.mk Zpz_sc00055.1.g00520.1.sm.mkhc Zpz_sc00088.1.g00670.1.sm.mk Zpz_sc00928.1.g00090.1.am.mk Zpz_sc00395.1.g00320.1.sm.mkhc Zpz_sc01440.1.g00190.1.am.mk Zpz_sc02625.1.g00030.1.am.mk Zpz_sc02672.1.g00050.1.sm.mk Zpz_sc00318.1.g00210.1.sm.mkhc Zpz_sc03008.1.g00040.1.sm.mk Zpz_sc01630.1.g00070.1.am.mk Zpz_sc00704.1.g00080.1.am.mk Zpz_sc01341.1.g00110.1.am.mk Zpz_sc02099.1.g00010.1.am.mk Zpz_sc01237.1.g00100.1.am.mk Zpz_sc00241.1.g00360.1.am.mk Zpz_sc02577.1.g00010.1.sm.mk Zpz_sc03225.1.g00020.1.am.mk Zpz_sc03898.1.g00010.1.am.mk Zpz_sc01534.1.g00090.1.am.mk Zpz_sc04088.1.g00010.1.am.mk
Zpz_sc00807.1.g00060.1.am.mk Zpz_sc02104.1.g00020.1.am.mk Zpz_sc00140.1.g00070.1.sm.mkhc Zpz_sc00362.1.g00050.1.am.mk Zpz_sc02556.1.g00020.1.am.mk Zpz_sc01252.1.g00040.1.sm.mk Zpz_sc00947.1.g00030.1.sm.mkhc Zpz_sc02234.1.g00030.1.sm.mkhc Zpz_sc00300.1.g00210.1.am.mk Zpz_sc01480.1.g00070.1.am.mk Zpz_sc03656.1.g00010.1.am.mk Zpz_sc01376.1.g00020.1.am.mkhc Zpz_sc02282.1.g00020.1.am.mk Zpz_sc00412.1.g00270.1.sm.mkhc Zpz_sc02110.1.g00180.1.am.mk Zpz_sc00080.1.g00110.1.am.mk Zpz_sc02217.1.g00020.1.am.mk Zpz_sc01086.1.g00060.1.sm.mk Zpz_sc01932.1.g00100.1.sm.mkhc Zpz_sc02615.1.g00070.1.sm.mk Zpz_sc00897.1.g00180.1.sm.mkhc Zpz_sc02692.1.g00060.1.am.mkhc Zpz_sc00047.1.g00060.1.sm.mk Zpz_sc01799.1.g00050.1.am.mk Zpz_sc00148.1.g00360.1.sm.mk
Zpz_sc00014.1.g00140.1.am.mk Zpz_sc00086.1.g00580.1.sm.mkhc Zpz_sc00653.1.g00230.1.sm.mk Zpz_sc05588.1.g00020.1.sm.mk Zpz_sc00831.1.g00310.1.sm.mkhc Zpz_sc00012.1.g00040.1.am.mk Zpz_sc01118.1.g00170.1.sm.mkhc Zpz_sc00025.1.g00120.1.sm.mkhc Zpz_sc01352.1.g00210.1.am.mk Zpz_sc01706.1.g00020.1.sm.mk Zpz_sc00086.1.g00260.1.am.mk Zpz_sc00650.1.g00230.1.sm.mkhc Zpz_sc00048.1.g00030.1.am.mk Zpz_sc02697.1.g00060.1.am.mk Zpz_sc01790.1.g00170.1.sm.mk Zpz_sc02192.1.g00020.1.am.mk Zpz_sc02299.1.g00060.1.am.mk Zpz_sc00423.1.g00160.1.am.mk Zpz_sc00179.1.g00060.1.sm.mk Zpz_sc00645.1.g00230.1.am.mk Zpz_sc06324.1.g00020.1.am.mk Zpz_sc00090.1.g00820.1.am.mk Zpz_sc00892.1.g00080.1.sm.mkhc Zpz_sc04278.1.g00020.1.sm.mk Zpz_sc03370.1.g00030.1.am.mk
Zpz_sc00254.1.g00380.1.am.mk Zpz_sc04223.1.g00040.1.sm.mkhc Zpz_sc00473.1.g00010.1.sm.mk Zpz_sc03140.1.g00020.1.sm.mkhc Zpz_sc00471.1.g00100.1.am.mk Zpz_sc00680.1.g00060.1.sm.mk Zpz_sc00030.1.g00780.1.am.mk Zpz_sc02111.1.g00010.1.am.mk Zpz_sc00607.1.g00380.1.am.mkhc Zpz_sc00618.1.g00040.1.sm.mk Zpz_sc01253.1.g00120.1.am.mkhc Zpz_sc01222.1.g00030.1.am.mk Zpz_sc02517.1.g00020.1.am.mk Zpz_sc01180.1.g00020.1.sm.mk Zpz_sc03732.1.g00030.1.sm.mkhc Zpz_sc00006.1.g00350.1.am.mk Zpz_sc00154.1.g00070.1.am.mk Zpz_sc00010.1.g00300.1.sm.mk Zpz_sc05206.1.g00010.1.am.mk Zpz_sc01656.1.g00030.1.sm.mk Zpz_sc02084.1.g00020.1.am.mk Zpz_sc03018.1.g00160.1.am.mk Zpz_sc00027.1.g00030.1.am.mk Zpz_sc03538.1.g00020.1.sm.mk Zpz_sc00109.1.g00390.1.es.mkhc
Zpz_sc00722.1.g00070.1.am.mk Zpz_sc00948.1.g00140.1.am.mk Zpz_sc00110.1.g00410.1.am.mk Zpz_sc00871.1.g00090.1.sm.mk Zpz_sc02371.1.g00050.1.am.mkhc Zpz_sc02389.1.g00030.1.am.mk Zpz_sc00026.1.g00920.1.am.mk Zpz_sc01957.1.g00050.1.sm.mk Zpz_sc04075.1.g00020.1.am.mk Zpz_sc01169.1.g00060.1.am.mk Zpz_sc04564.1.g00020.1.am.mk Zpz_sc00363.1.g00190.1.sm.mk Zpz_sc01137.1.g00080.1.am.mk Zpz_sc01855.1.g00150.1.sm.mkhc Zpz_sc05454.1.g00020.1.am.mk Zpz_sc01825.1.g00100.1.am.mkhc Zpz_sc02624.1.g00050.1.am.mkhc Zpz_sc00026.1.g01070.1.sm.mkhc Zpz_sc01176.1.g00110.1.am.mk Zpz_sc01204.1.g00100.1.sm.mk Zpz_sc00237.1.g00330.1.sm.mkhc Zpz_sc02121.1.g00020.1.am.mk Zpz_sc00961.1.g00010.1.am.mk Zpz_sc00436.1.g00130.1.am.mk Zpz_sc03766.1.g00010.1.sm.mk
Zpz_sc00525.1.g00010.1.am.mk Zpz_sc00321.1.g00270.1.am.mk Zpz_sc00021.1.g00540.1.am.mkhc Zpz_sc01317.1.g00110.1.am.mkhc Zpz_sc00001.1.g01650.1.am.mk Zpz_sc01853.1.g00070.1.am.mk Zpz_sc00749.1.g00080.1.am.mk Zpz_sc04423.1.g00010.1.am.mk Zpz_sc00119.1.g00500.1.am.mk Zpz_sc02801.1.g00030.1.am.mk Zpz_sc04644.1.g00020.1.am.mk Zpz_sc02617.1.g00060.1.am.mkhc Zpz_sc02012.1.g00100.1.am.mk Zpz_sc01151.1.g00020.1.sm.mkhc Zpz_sc00628.1.g00250.1.sm.mkhc Zpz_sc01373.1.g00100.1.am.mk Zpz_sc04906.1.g00020.1.am.mk Zpz_sc01184.1.g00070.1.sm.mk Zpz_sc00002.1.g00060.1.am.mk Zpz_sc00418.1.g00400.1.sm.mkhc Zpz_sc01663.1.g00090.1.sm.mkhc Zpz_sc00336.1.g00210.1.sm.mkhc Zpz_sc01442.1.g00010.1.sm.mkhc Zpz_sc00142.1.g00100.1.am.mk Zpz_sc00914.1.g00030.1.am.mk
Zpz_sc01375.1.g00070.1.sm.mk Zpz_sc01524.1.g00140.1.am.mk Zpz_sc04426.1.g00020.1.am.mk Zpz_sc05959.1.g00020.1.sm.mk Zpz_sc00522.1.g00110.1.sm.mk Zpz_sc03561.1.g00060.1.sm.mk Zpz_sc00839.1.g00140.1.am.mk Zpz_sc01591.1.g00070.1.am.mk

Regulon: Zpz_sc02013.1.g00150.1.sm.mkhc targets
